RNA processing > organelle machinery > RNA modification > C-to-U RNA editing > PPR-type RNA editing factor activities > RNA editing factor (MEF22)
Arabidopsis thaliana, MapMan bin assignment (PLAZA 5.0)

Identifier: 16.11.3.3.4.17
Parent bin: RNA processing > organelle machinery > RNA modification > C-to-U RNA editing > PPR-type RNA editing factor activities

Genes assigned to this bin (1):
- MEF22 (mitochondrial editing factor 22)
